RNA Polymerase II Promoter Escape

Organism: Caenorhabditis elegans
Source: Reactome R-CEL-73776; GO: transcription elongation by RNA polymerase II (GO:0006368)

Inferred computationally, by protein orthology, from the curated human pathway; names of forms and residue numbers follow that pathway's proteins.

PMID: 9405375

Part of: RNA Polymerase II Transcription Initiation And Promoter Clearance

Steps, following the curated links (steps without a link are placed after those that make their inputs):

Reaction 1: Unwinding DNA for the nascent transcript
pol II transcription complex + NTP => pol II transcription complex + PPi
Compartment: nucleoplasm
Catalyst: TFIIH, 3'-5' DNA helicase activity (active unit: xpb-1) (EC 5.6.2.4)
Where:
  pol II transcription complex = complex of RNA Polymerase II (unphosphorylated):TFIIF complex, TFIID, TFIIA, template DNA with first transcript dinucleotide, opened to +8 position, GTF2B (ttb-1), TFIIH, TFIIE
  RNA Polymerase II (unphosphorylated):TFIIF complex = complex of RNA Polymerase II holoenzyme complex (unphosphorylated), TFIIF
  RNA Polymerase II holoenzyme complex (unphosphorylated) = complex of rpb-8, POLR2A (ama-1), rpb-11, rpb-7, rpb-6, POLR2L (rpb-10), POLR2B (rpb-2), rpb-12, rpb-5, rpb-3, rpb-4, POLR2I (rpb-9)
  TFIIF = complex of gtf-2f2, gtf-2f1
  TFIID = complex of taf-4, taf-4, taf-9, taf-5, taf-12, taf-8, taf-2, taf-13, taf-10, taf-3, fust-1, taf-11.3, tbp-1, TAF7,TAF7L, taf-9, taf-6.1, taf-1
  TAF7,TAF7L = any of taf-7.1(1-349), Homologues of TAF7L
  Homologues of TAF7L = any of taf-7.1(1-462), taf-7.2
  TFIIA = complex of pqn-51(275-376), gtf-2A2, pqn-51(1-274)
  TFIIH = complex of xpb-1, gtf-2H2C, gtf-2H5, gtf-2h3, gtf-2h4, xpd-1, gtf-2h1, CAK
  CAK = complex of CDK7 (cdk-7), cyh-1, mnat-1
  TFIIE = complex of gtf-2e1, gtf-2e2
  NTP = nucleoside 5'-triphoshate(4-)
PMID: 9405375, 11784853, 8465201
Follows, from another pathway: Newly Formed Phosphodiester Bond Stabilized and PPi Released (in RNA Polymerase II Transcription Initiation)
Followed by: step 2

Reaction 2: Unwinding of DNA for the Nascent Transcript: Second Transition
pol II transcription complex containing 3 Nucleotide long transcript + ATP => pol II transcription complex containing 3 Nucleotide long transcript + AMP + PPi
Compartment: nucleoplasm
Catalyst: TFIIH, 3'-5' DNA helicase activity (active unit: xpb-1) (EC 5.6.2.4)
Where:
  pol II transcription complex containing 3 Nucleotide long transcript = complex of RNA Polymerase II (unphosphorylated):TFIIF complex, TFIID, TFIIA, GTF2B (ttb-1), TFIIH, template DNA:3 nucleotide transcript hybrid, TFIIE
PMID: 9405375, 11784853, 8465201
Followed by: step 3

Reaction 3: Addition of the fourth nucleotide on the Nascent Transcript: Second Transition
pol II transcription complex containing 3 Nucleotide long transcript + NTP => pol II transcription complex containing 4 nucleotide long transcript + GTF2B (ttb-1) + PPi
Compartment: nucleoplasm
Catalyst: RNA Polymerase II (unphosphorylated):TFIIF complex, DNA-directed RNA polymerase activity (active unit: RNA Polymerase II holoenzyme complex (unphosphorylated)) (EC 2.7.7.6)
Where:
  pol II transcription complex containing 4 nucleotide long transcript = complex of RNA Polymerase II (unphosphorylated):TFIIF complex, TFIID, TFIIA, template DNA:4 nucleotide transcript hybrid, TFIIH, TFIIE
PMID: 9405375, 11784853
Followed by: step 4
Leads on, in another pathway, to: Abortive Initiation Before Second Transition (in RNA Polymerase II Pre-transcription Events)

Reaction 4: Addition of Nucleotides 5 through 9 on the growing Transcript
pol II transcription complex containing 4 nucleotide long transcript + 5 NTP => TFIID + TFIIA + 5 PPi + TFIIE + pol II transcription complex containing 9 nucleotide long transcript
Compartment: nucleoplasm
Catalyst: RNA Polymerase II (unphosphorylated):TFIIF complex, DNA-directed RNA polymerase activity (active unit: RNA Polymerase II holoenzyme complex (unphosphorylated)) (EC 2.7.7.6)
Where:
  pol II transcription complex containing 9 nucleotide long transcript = complex of RNA Polymerase II (unphosphorylated):TFIIF complex, template DNA:9 nucleotide transcript hybrid, TFIIH
PMID: 9405375, 7601352, 9256425, 11739720
Followed by: step 5
Leads on, in another pathway, to: Abortive Initiation After Second Transition (in RNA Polymerase II Pre-transcription Events)

Reaction 5: Addition of nucleotides 10 and 11 on the growing transcript: Third Transition
2 NTP + pol II transcription complex containing 9 nucleotide long transcript => pol II transcription complex containing 11 nucleotide long transcript + 2 PPi
Compartment: nucleoplasm
Catalyst: RNA Polymerase II (unphosphorylated):TFIIF complex, DNA-directed RNA polymerase activity (active unit: RNA Polymerase II holoenzyme complex (unphosphorylated)) (EC 2.7.7.6)
Where:
  pol II transcription complex containing 11 nucleotide long transcript = complex of RNA Polymerase II (unphosphorylated):TFIIF complex, template DNA:11 nucleotide transcript hybrid, TFIIH
PMID: 9405375, 7601352
Followed by: step 6

Reaction 6: Addition of nucleotides between position +11 and +30
pol II transcription complex containing 11 nucleotide long transcript + NTP => Pol II transcription complex containing extruded transcript to +30 + PPi
Compartment: nucleoplasm
Catalyst: RNA Polymerase II (unphosphorylated):TFIIF complex, DNA-directed RNA polymerase activity (active unit: RNA Polymerase II holoenzyme complex (unphosphorylated)) (EC 2.7.7.6)
Where:
  Pol II transcription complex containing extruded transcript to +30 = complex of RNA Polymerase II (unphosphorylated):TFIIF complex, template DNA:30 nt transcript hybrid, TFIIH
PMID: 7601352, 11486021, 11433015, 9353262
Leads on, in another pathway, to: Extrusion of 5'-end of 30 nt long transcript through the pore in Pol II complex (in RNA Pol II CTD phosphorylation and interaction with CE)

Reaction 7: Addition of the third nucleotide on the nascent transcript
pol II transcription complex + NTP => pol II transcription complex containing 3 Nucleotide long transcript + PPi
Compartment: nucleoplasm
Catalyst: RNA Polymerase II (unphosphorylated):TFIIF complex, DNA-directed RNA polymerase activity (active unit: RNA Polymerase II holoenzyme complex (unphosphorylated)) (EC 2.7.7.6)
PMID: 9405375, 11784853
Follows, from another pathway: Newly Formed Phosphodiester Bond Stabilized and PPi Released (in RNA Polymerase II Transcription Initiation)
Leads on, in another pathway, to: Abortive Initiation Before Second Transition (in RNA Polymerase II Pre-transcription Events)

Participating genes (45): ama-1, cdk-7, cyh-1, fust-1, gtf-2A2, gtf-2E1, gtf-2E2, gtf-2F1, gtf-2F2, gtf-2H1, gtf-2H2C, gtf-2H3, gtf-2H4, gtf-2H5, mnat-1, pqn-51, rpb-10, rpb-11, rpb-12, rpb-2, rpb-3, rpb-4, rpb-5, rpb-6, rpb-7, rpb-8, rpb-9, taf-1, taf-10, taf-11.3, taf-12, taf-13, taf-2, taf-3, taf-4, taf-5, taf-6.1, taf-7.1, taf-7.2, taf-8, taf-9, tbp-1, ttb-1, xpb-1, xpd-1